KBase model GCF_001420995.1: Histidine metabolism
Organism: Pseudonocardia sp. EC080619-01
11 reactions and 32 genes.
The model file names no subsystems; reactions are grouped by the subsystem or pathway that their identifiers have in BiGG, VMH, KEGG or MetaCyc, so a group may be only a fragment of its pathway.

- 2-Oxoglutarate + L-histidinol-phosphate <=> L-Glutamate + imidazole acetol-phosphate in the cytosol. 5-Amino-2-oxopentanoate:2-oxoglutarate aminotransferase (EC 2.6.1.9), encoded by AD017_RS02630 and AD017_RS12435.
- ATP + PRPP => PPi + H+ + Phosphoribosyl-ATP in the cytosol. 1-(5-phospho-D-ribosyl)-ATP:diphosphate phospho-alpha-D-ribosyl-transferase (EC 2.4.2.17), encoded by AD017_RS26475.
- H2O + Phosphoribosyl-ATP => PPi + 2 H+ + Phosphoribosyl-AMP in the cytosol. Phosphoribosyl-ATP pyrophosphohydrolase (EC 3.6.1.31), encoded by AD017_RS02550 and AD017_RS26470.
- H2O + Phosphoribosyl-AMP <=> phosphoribosylformiminoaicar-phosphate in the cytosol. 1-(5-phospho-D-ribosyl)-AMP 1,6-hydrolase (EC 3.5.4.19), encoded by AD017_RS02550 and AD017_RS26470.
- H+ + phosphoribosylformiminoaicar-phosphate <=> phosphoribulosylformimino-AICAR-phosphate in the cytosol. N-(5'-Phospho-D-ribosylformimino)-5-amino-1- (5''-phospho-D-ribosyl)-4-imidazolecarboxamide ketol-isomerase (EC 5.3.1.16), encoded by AD017_RS02560.
- L-Glutamine + phosphoribulosylformimino-AICAR-phosphate => L-Glutamate + 2 H+ + D-erythro-imidazol-glycerol-phosphate + AICAR in the cytosol. Imidazole-glycerol-3-phosphate synthase (EC 2.4.2.-, 4.1.3.-, 4.3.2.10), encoded by AD017_RS02555 and AD017_RS02600.
- D-erythro-imidazol-glycerol-phosphate => H2O + imidazole acetol-phosphate in the cytosol. D-erythro-1-(Imidazol-4-yl)glycerol 3-phosphate hydro-lyase (EC 4.2.1.19), encoded by AD017_RS02625.
- H2O + L-histidinol-phosphate => Phosphate + L-Histidinol in the cytosol. L-Histidinol-phosphate phosphohydrolase (EC 3.1.3.15), encoded by AD017_RS18005.
- NAD + L-Histidinol <=> NADH + H+ + L-Histidinal in the cytosol. L-Histidinol:NAD+ oxidoreductase (EC 1.1.1.23), encoded by AD017_RS02635.
- H2O + NAD + L-Histidinal => NADH + 2 H+ + L-Histidine in the cytosol. L-Histidinal:NAD+ oxidoreductase (EC 1.1.1.23), encoded by AD017_RS02635.
- H2O + NAD + Imidazole acetaldehyde => NADH + 2 H+ + 4-Imidazoleacetate in the cytosol. Imidazole acetaldehyde:NAD+ oxidoreductase (EC 1.2.1.3), encoded by AD017_RS25520 and AD017_RS19295 and AD017_RS08010 and AD017_RS15005 and AD017_RS27150 and AD017_RS19895 and AD017_RS08035 and AD017_RS20320 and AD017_RS26840 and AD017_RS27450 and AD017_RS08080 and AD017_RS30285 and AD017_RS25540 and AD017_RS32240 and AD017_RS23070 and AD017_RS28355 and AD017_RS18905 and AD017_RS02065 and AD017_RS11990 and AD017_RS15285 and AD017_RS08130.

Genes: AD017_RS02630, AD017_RS12435, AD017_RS26475, AD017_RS18005, AD017_RS02635, AD017_RS02550, AD017_RS26470, AD017_RS02560, AD017_RS02555, AD017_RS02600, AD017_RS25520, AD017_RS19295, AD017_RS08010, AD017_RS15005, AD017_RS27150, AD017_RS19895, AD017_RS08035, AD017_RS20320, AD017_RS26840, AD017_RS27450, AD017_RS08080, AD017_RS30285, AD017_RS25540, AD017_RS32240, AD017_RS23070, AD017_RS28355, AD017_RS18905, AD017_RS02065, AD017_RS11990, AD017_RS15285, AD017_RS08130, AD017_RS02625